One subsystem of MERGEMODELS (hanpo-GEM), a genome-scale metabolic model of Ogataea polymorpha: 15 reactions and 18 genes.

- ATP + L-aspartate -> 4-phospho-L-aspartate + ADP in the cytoplasm. aspartate kinase (EC 2.7.2.4), encoded by Hanpo2_76258. Included by getModelFromHomology
- 4-phospho-L-aspartate + H+ + NADPH -> L-aspartate 4-semialdehyde + NADP(+) + phosphate in the cytoplasm. aspartate-semialdehyde dehydrogenase (EC 1.2.1.11), encoded by Hanpo2_17263. Included by getModelFromHomology
- H+ + L-aspartate 4-semialdehyde + NADH -> L-homoserine + NAD in the cytoplasm. homoserine dehydrogenase (NADH) (EC 1.1.1.3), encoded by Hanpo2_15378. Included by getModelFromHomology
- H+ + L-aspartate 4-semialdehyde + NADPH -> L-homoserine + NADP(+) in the cytoplasm. homoserine dehydrogenase (NADP) (EC 1.1.1.3), encoded by Hanpo2_15378. Included by getModelFromHomology
- 2-oxoglutarate + acetyl-CoA + H2O -> CoA + H+ + homocitrate in the nucleus. homocitrate synthase (EC 2.3.3.14), encoded by Hanpo2_17183 or Hanpo2_84565 or Hanpo2_17183 or Hanpo2_84565. Included by getModelFromHomology
- 2-oxoglutarate + acetyl-CoA + H2O -> CoA + H+ + homocitrate in the mitochondrion. homocitrate synthase (EC 2.3.3.14), encoded by Hanpo2_17183 or Hanpo2_84565 or Hanpo2_17183 or Hanpo2_84565. Included by getModelFromHomology
- homocitrate <-> but-1-ene-1,2,4-tricarboxylic acid + H2O in the mitochondrion. 2-methylcitrate dehydratase (EC 4.2.1.36), encoded by Hanpo2_91171. Included by getModelFromHomology
- but-1-ene-1,2,4-tricarboxylic acid + H2O <-> homoisocitrate in the mitochondrion. homoacontinate hydratase (EC 4.2.1.36), encoded by Hanpo2_17490 or Hanpo2_86856 or Hanpo2_91171. Included by getModelFromHomology
- homoisocitrate + NAD -> 2-oxoadipic acid + CO2 + H+ + NADH in the mitochondrion. homoisocitrate dehydrogenase (EC 1.1.1.87), encoded by Hanpo2_17429 or Hanpo2_92893 or Hanpo2_95351. Included by getModelFromHomology
- 2-oxoadipic acid + L-glutamate <-> 2-oxoglutarate + L-2-aminoadipate in the cytoplasm. 2-aminoadipate transaminase (EC 2.6.1.39, 2.6.1.57, 2.6.1.7), encoded by Hanpo2_15646 or Hanpo2_81781 or Hanpo2_17449 or Hanpo2_98096 or Hanpo2_100208. Included by getModelFromHomology
- 2-oxoglutarate + L-phenylalanine <-> keto-phenylpyruvate + L-glutamate in the cytoplasm. phenylalanine transaminase (EC 2.6.1.39, 2.6.1.57), encoded by Hanpo2_17449 or Hanpo2_98096. Included by getModelFromHomology
- H+ + L-allysine + L-glutamate + NADPH -> H2O + L-saccharopine + NADP(+) in the cytoplasm. saccharopine dehydrogenase (NADP, L-glutamate forming) (EC 1.5.1.10), encoded by Hanpo2_77849. Included by getModelFromHomology
- H2O + L-saccharopine + NAD -> 2-oxoglutarate + H+ + L-lysine + NADH in the cytoplasm. saccharopine dehydrogenase (NAD, L-lysine forming) (EC 1.5.1.7), encoded by Hanpo2_103592. Included by getModelFromHomology
- 2-oxoglutarate + L-tryptophan -> indole-3-pyruvate + L-glutamate in the cytoplasm. tryptophan transaminase (EC 2.6.1.39, 2.6.1.57), encoded by Hanpo2_17449 or Hanpo2_98096. Included by getModelFromHomology
- 3-(4-hydroxyphenyl)pyruvate + L-glutamate <-> 2-oxoglutarate + L-tyrosine in the cytoplasm. tyrosine transaminase (EC 2.6.1.39, 2.6.1.57), encoded by Hanpo2_17449 or Hanpo2_98096. Included by getModelFromHomology

Subsystem: Lysine biosynthesis